Tetrahydrofolate biosynthesis in Dyella monticola

Class: Cofactor biosynthesis. Proteins placed by automatic annotation (unreviewed entries).

Sub-pathway: 2-amino-4-hydroxy-6-hydroxymethyl-7,8-dihydropteridine diphosphate from 7,8-dihydroneopterin triphosphate
Step 3 of 4: dihydroneopterin aldolase (EC 4.1.2.25); 7,8-dihydroneopterin epimerase (EC 5.1.99.8). Genes: folB (DWU98_15160, A0A370WVT6)
  7,8-dihydroneopterin = 6-hydroxymethyl-7,8-dihydropterin + glycolaldehyde [RHEA:10540]
  7,8-dihydroneopterin = 7,8-dihydromonapterin [RHEA:45328]

Sub-pathway: 7,8-dihydrofolate from 2-amino-4-hydroxy-6-hydroxymethyl-7,8-dihydropteridine diphosphate and 4-aminobenzoate
Step 1 of 2: dihydropteroate synthase (EC 2.5.1.15). Genes: folP (DWU98_15830, A0A370WV22)
  (7,8-dihydropterin-6-yl)methyl diphosphate + 4-aminobenzoate = 7,8-dihydropteroate + diphosphate [RHEA:19949]
Step 2 of 2: tetrahydrofolate synthase (EC 6.3.2.17); dihydrofolate synthase (EC 6.3.2.12). Genes: DWU98_06065 (A0A370X610)
  (6S)-5,6,7,8-tetrahydrofolyl-(gamma-L-Glu)(n) + L-glutamate + ATP = (6S)-5,6,7,8-tetrahydrofolyl-(gamma-L-Glu)(n+1) + ADP + phosphate + H(+) [RHEA:10580]
  7,8-dihydropteroate + L-glutamate + ATP = 7,8-dihydrofolate + ADP + phosphate + H(+) [RHEA:23584]
  (6R)-5,10-methylenetetrahydrofolyl-(gamma-L-Glu)(n) + L-glutamate + ATP = (6R)-5,10-methylenetetrahydrofolyl-(gamma-L-Glu)(n+1) + ADP + phosphate + H(+) [RHEA:51912]
  10-formyltetrahydrofolyl-(gamma-L-Glu)(n) + L-glutamate + ATP = 10-formyltetrahydrofolyl-(gamma-L-Glu)(n+1) + ADP + phosphate + H(+) [RHEA:51904]

Sub-pathway: 5,6,7,8-tetrahydrofolate from 7,8-dihydrofolate
Step 1 of 1: dihydrofolate reductase (EC 1.5.1.3). Genes: DWU98_00960 (A0A370X830)
  (6S)-5,6,7,8-tetrahydrofolate + NADP(+) = 7,8-dihydrofolate + NADPH + H(+) [RHEA:15009]

Not placed at a step:
Other members. Genes: folK (DWU98_20685, A0A370WRR1), folK (DWU98_15155, A0A370WW12)
